Glycerophospholipid metabolism - Phormidium sp. PBR-2020
KEGG pathway phor00564
Organism: Phormidium sp. PBR-2020 (Prokaryotes > Bacteria > Cyanobacteriota > Phormidium)
The steps and any description are KEGG's general ones. This genome's genes are matched to them by orthology.
Class: Metabolism > Lipid metabolism

## Reactions
- Phosphatidate => CDP-diacylglycerol. CTP + Phosphatidate <=> Diphosphate + CDP-diacylglycerol (R01799, EC 2.7.7.41). Catalysed by phosphatidate cytidylyltransferase: JWS08_19125.
- 1,2-Diacyl-sn-glycerol => Phosphatidate. ATP + 1,2-Diacyl-sn-glycerol <=> ADP + Phosphatidate (R02240, EC 2.7.1.107). Catalysed by diacylglycerol kinase (ATP): JWS08_20550.
- sn-Glycero-3-phosphocholine => sn-Glycerol 3-phosphate + Choline. sn-Glycero-3-phosphocholine + H2O <=> Choline + sn-Glycerol 3-phosphate (R01030, EC 3.1.4.46). Catalysed by glycerophosphoryl diester phosphodiesterase: JWS08_09335.
- sn-Glycerol 3-phosphate <=> Glycerone phosphate. sn-Glycerol 3-phosphate + NAD+ <=> Glycerone phosphate + NADH + H+ (R00842, EC 1.1.1.94). Catalysed by glycerol-3-phosphate dehydrogenase (NAD(P)+): JWS08_03990.
- 1-Acyl-sn-glycerol 3-phosphate => Phosphatidate. Phosphatidate + CoA <=> 1-Acyl-sn-glycerol 3-phosphate + Acyl-CoA (R02241, EC 2.3.1.51). Catalysed by 1-acyl-sn-glycerol-3-phosphate acyltransferase: JWS08_11420.
- sn-Glycerol 3-phosphate <=> Glycerone phosphate. sn-Glycerol 3-phosphate + NADP+ <=> Glycerone phosphate + NADPH + H+ (R00844, EC 1.1.1.94). Catalysed by glycerol-3-phosphate dehydrogenase (NAD(P)+): JWS08_03990.
- sn-Glycerol 3-phosphate <=> Glycerone phosphate. sn-Glycerol 3-phosphate + FAD <=> Glycerone phosphate + FADH2 (R00848, EC 1.1.5.3). Catalysed by glycerol-3-phosphate dehydrogenase: JWS08_14315, glpD (JWS08_15610).
- sn-Glycerol 3-phosphate => 1-Acyl-sn-glycerol 3-phosphate. Acyl phosphate + sn-Glycerol 3-phosphate <=> 1-Acyl-sn-glycerol 3-phosphate + Orthophosphate (R12241, EC 2.3.1.275). Catalysed by acyl phosphate:glycerol-3-phosphate acyltransferase: plsY (JWS08_15840).
- sn-Glycero-3-phosphoethanolamine => Ethanolamine + sn-Glycerol 3-phosphate. sn-Glycero-3-phosphoethanolamine + H2O <=> Ethanolamine + sn-Glycerol 3-phosphate (R01470, EC 3.1.4.46). Catalysed by glycerophosphoryl diester phosphodiesterase: JWS08_09335.
- CDP-diacylglycerol => Phosphatidylglycerophosphate. CDP-diacylglycerol + sn-Glycerol 3-phosphate <=> CMP + Phosphatidylglycerophosphate (R01801, EC 2.7.8.5). Catalysed by CDP-diacylglycerol---glycerol-3-phosphate 3-phosphatidyltransferase: pgsA (JWS08_08210).
- Phosphatidylglycerophosphate => Phosphatidylglycerol. Phosphatidylglycerophosphate + H2O <=> Phosphatidylglycerol + Orthophosphate (R02029, EC 3.1.3.27). Catalysed by phosphatidylglycerophosphatase: JWS08_21225.
